Heme O biosynthesis in Chitinophaga silvisoli

Class: Porphyrin-containing compound metabolism. Proteins placed by automatic annotation (unreviewed entries).

Sub-pathway: heme O from protoheme
Step 1 of 1: heme o synthase (EC 2.5.1.141). Genes: cyoE (DXN04_08195, A0A3E1P5G4)
  heme b + (2E,6E)-farnesyl diphosphate + H2O = Fe(II)-heme o + diphosphate [RHEA:28070]
